One subsystem of AGORA2 Paraclostridium bifermentans MGYG HGUT 00024, a genome-scale metabolic model of Paraclostridium bifermentans MGYG HGUT 00024, version 2.01: 4 reactions and 4 genes.
Reactions are grouped by the subsystem they have in other AGORA2 strains.

- L-histidine -> Ammonium + Urocanate in the cytoplasm. Histidase (EC 4.3.1.3), encoded by Paraclostridium_bifermentans_MGYG_HGUT_00024__.RAST.CDS.2153. MetaNetX MNXR83116.
- H2O + Urocanate -> 4-Imidazolone-5-propanoate in the cytoplasm. Urocanase (EC 4.2.1.49), encoded by Paraclostridium_bifermentans_MGYG_HGUT_00024__.RAST.CDS.2152. KEGG R02914; MetaNetX MNXR105150.
- 4-Imidazolone-5-propanoate + H2O -> N-Formimidoyl-L-glutamate + H+ in the cytoplasm. Imidazolonepropionase (EC 3.5.2.7), encoded by Paraclostridium_bifermentans_MGYG_HGUT_00024__.RAST.CDS.2150. Rhea 23663; KEGG R02288; MetaNetX MNXR100896.
- H2O + imidazole-4-acetaldehyde + NAD+ -> 2 H+ + imidazol-4-ylacetate + NADH in the cytoplasm. Imidazole Acetaldeyde Dehydrogenase (EC 1.2.1.3), encoded by Paraclostridium_bifermentans_MGYG_HGUT_00024__.RAST.CDS.1809. Rhea 31062; KEGG R04065; MetaNetX MNXR95745.

Subsystem: Histidine metabolism